Organism: Sorghum bicolor
Source: MapMan bin assignment (PLAZA 5.0)

Genes assigned to this bin (5):
- LOC8064717 (60S acidic ribosomal protein P2A)
- LOC8072508 (60S acidic ribosomal protein P2B)
- LOC8075266 (60S acidic ribosomal protein P2A)
- LOC8081814 (uncharacterized LOC8081814)
- LOC8082583 (60S acidic ribosomal protein P2A)

MapMan bin: Protein biosynthesis > ribosome biogenesis > large ribosomal subunit (LSU) > LSU proteome > component RPP2
Identifier: 17.1.2.1.47
Parent bin: Protein biosynthesis > ribosome biogenesis > large ribosomal subunit (LSU) > LSU proteome
